One subsystem of Lelliottia_amnigena_S43_bc43_testmultiplegenomes (TheMEMOLab/SalmonMicrobialGenomeAtlas_SMGA), a genome-scale metabolic model of Lelliottia amnigena: 6 reactions and 11 genes.
The model file names no subsystems; reactions are grouped by the subsystem or pathway that their identifiers have in BiGG, VMH, KEGG or MetaCyc, so a group may be only a fragment of its pathway.

1. ATP D glucose 6 phosphotransferase, EC 2.7.1.1, 2.7.1.2
   ATP + D-Glucose ⇌ H+ + ADP + D-Glucose 6-phosphate  (cytosol)
   Genes: Lelliottia_amnigena_S43_bc43__testmultiplegenomes.RAST.CDS.2593 or Lelliottia_amnigena_S43_bc43__testmultiplegenomes.RAST.CDS.2594 or Lelliottia_amnigena_S43_bc43__testmultiplegenomes.RAST.CDS.2590 or Lelliottia_amnigena_S43_bc43__testmultiplegenomes.RAST.CDS.2591 or Lelliottia_amnigena_S43_bc43__testmultiplegenomes.RAST.CDS.2592

2. 1D myo Inositol 3 phosphate phosphohydrolase, EC 3.1.3.25
   H2O + 1D-myo-Inositol 3-phosphate → Phosphate + Myo-Inositol  (cytosol)
   Genes: Lelliottia_amnigena_S43_bc43__testmultiplegenomes.RAST.CDS.2796

3. dTTP alpha D glucose 1 phosphate thymidylyltransferase, EC 2.7.7.24
   D-Glucose 1-phosphate + DTTP → Diphosphate + DTDPglucose  (cytosol)
   Genes: Lelliottia_amnigena_S43_bc43__testmultiplegenomes.RAST.CDS.1033 or Lelliottia_amnigena_S43_bc43__testmultiplegenomes.RAST.CDS.1034

4. dTDPglucose 4 6 hydro lyase, EC 4.2.1.46
   DTDPglucose → H2O + DTDP-4-dehydro-6-deoxy-D-glucose  (cytosol)
   Genes: Lelliottia_amnigena_S43_bc43__testmultiplegenomes.RAST.CDS.1036 or Lelliottia_amnigena_S43_bc43__testmultiplegenomes.RAST.CDS.1037

5. dTDP 4 dehydro 6 deoxy D glucose 3 5 epimerase, EC 5.1.3.13
   DTDP-4-dehydro-6-deoxy-D-glucose → DTDP-4-dehydro-6-deoxy-L-mannose  (cytosol)
   Genes: unknown gene

6. dTDP 6 deoxy L mannose NADP plus 4 oxidoreductase, EC 1.1.1.133
   Nicotinamide adenine dinucleotide phosphate + DTDP-L-rhamnose ⇌ H+ + Nicotinamide adenine dinucleotide phosphate - reduced + DTDP-4-dehydro-6-deoxy-L-mannose  (cytosol)
   Genes: Lelliottia_amnigena_S43_bc43__testmultiplegenomes.RAST.CDS.1035

Subsystem: Streptomycin biosynthesis